Organism: Cenchrus purpureus
Source: MapMan bin assignment (PLAZA 5.0)

Genes assigned to this bin (4):
GWHGAORA021753, GWHGAORA021770, GWHGAORA038732, GWHGAORA062756

MapMan bin: Protein modification > glycosylation > N-linked glycosylation > dolichol-phosphate biosynthesis > polyprenol reductase (PPRD)
Identifier: 18.1.1.1.1
Parent bin: Protein modification > glycosylation > N-linked glycosylation > dolichol-phosphate biosynthesis
